Other glycan degradation - Sulfurovum lithotrophicum
KEGG pathway slh00511
Organism: Sulfurovum lithotrophicum (Prokaryotes > Bacteria > Campylobacterota > Sulfurovum)
The steps and any description are KEGG's general ones. This genome's genes are matched to them by orthology.
Class: Metabolism > Glycan biosynthesis and metabolism

[Genes]
* YH65_06715: hypothetical protein [K12373; EC 3.2.1.52]
